Organism: Gomphillus americanus. Proteins placed by automatic annotation (unreviewed entries).

Sub-pathway: L-alanine and anthranilate from L-kynurenine
Step 1 of 1: kynureninase (EC 3.7.1.3). Genes: BNA51 (GOMPHAMPRED_002163, A0A8H3FC57)
  L-kynurenine + H2O = anthranilate + L-alanine + H(+) [RHEA:16813]
  3-hydroxy-L-kynurenine + H2O = 3-hydroxyanthranilate + L-alanine + H(+) [RHEA:25143]

Pathway: L-kynurenine degradation (amino-acid degradation) in Gomphillus americanus.
